Lipid IV(A) biosynthesis in Hymenobacter swuensis DY53

Class: Glycolipid biosynthesis. Proteins placed by automatic annotation (unreviewed entries).

Sub-pathway: lipid IV(A) from (3R)-3-hydroxytetradecanoyl-[acyl-carrier-protein] and UDP-N-acetyl-alpha-D-glucosamine
Step 2 of 6: UDP-3-O-acyl-N-acetylglucosamine deacetylase (EC 3.5.1.108); 3-hydroxyacyl-[acyl-carrier-protein] dehydratase (EC 4.2.1.59). Genes: fabZ (Hsw_1888, W8EY57)
  a UDP-3-O-[(3R)-3-hydroxyacyl]-N-acetyl-alpha-D-glucosamine + H2O = a UDP-3-O-[(3R)-3-hydroxyacyl]-alpha-D-glucosamine + acetate [RHEA:67816]
  a (3R)-hydroxyacyl-[ACP] = a (2E)-enoyl-[ACP] + H2O [RHEA:13097]
Step 6 of 6: tetraacyldisaccharide 4'-kinase (EC 2.7.1.130). Genes: lpxK (Hsw_2395, W8F8G1)
  a lipid A disaccharide + ATP = a lipid IVA + ADP + H(+) [RHEA:67840]
